Organism: Citrus clementina. PlantSEED functional roles with their genes and reactions; genes were assigned by protein similarity to curated Arabidopsis enzymes.

4-hydroxyphenylpyruvate dioxygenase (EC 1.13.11.27)
  genes: Ciclev10031587m
  O2 + p-hydroxyphenylpyruvate => CO2 + Homogentisate
Homogentisate phytyltransferase (EC 2.5.1.n8)
  genes: Ciclev10010546m, Ciclev10032730m, Ciclev10027365m, Ciclev10010789m, Ciclev10027291m, Ciclev10008503m, Ciclev10004028m, Ciclev10008336m, Ciclev10005871m, Ciclev10010224m, Ciclev10003300m, Ciclev10018121m, Ciclev10009274m, Ciclev10033551m, Ciclev10017775m, Ciclev10008442m, Ciclev10027371m, Ciclev10001398m, Ciclev10031740m, Ciclev10008872m
  H+ + Homogentisate + Phytyl diphosphate => CO2 + PPi + 2-Methyl-6-phytylquinol
2-methyl-6-phytyl-1,4-benzoquinone methyltransferase, eukaryotic type
  genes: Ciclev10021032m, Ciclev10005361m
  S-Adenosyl-L-methionine + 2-Methyl-6-phytylquinol => S-Adenosyl-homocysteine + H+ + 2,3-Dimethyl-5-phytylquinol
2,3-dimethyl-6-phytyl-1,4-benzoquinone cyclase
  genes: Ciclev10008169m
  2,3-Dimethyl-5-phytylquinol => gamma-Tocopherol
gamma-tocopherol methyltransferase (EC 2.1.1.95)
  genes: Ciclev10005360m, Ciclev10032026m
  S-Adenosyl-L-methionine + gamma-Tocopherol <=> S-Adenosyl-homocysteine + H+ + Vitamin E
2-methyl-6-phytyl-1,4-benzoquinone cyclase
  genes: Ciclev10008169m
  2-Methyl-6-phytylquinol => delta-Tocopherol
delta-tocopherol methyltransferase (EC 2.1.1.95)
  genes: Ciclev10005360m, Ciclev10032026m
  S-Adenosyl-L-methionine + delta-Tocopherol => S-Adenosyl-homocysteine + H+ + beta-Tocopherol

PlantSEED subsystem: Tocopherols and tocotrienols (vitamin E).
Class: Cofactors
MetaCyc pathways covered: vitamin E biosynthesis (tocopherols)